Organism: Medicago truncatula
Source: MapMan bin assignment (PLAZA 5.0)

Genes assigned to this bin (1):
- Medtr3g103170

MapMan bin: DNA damage response > nucleotide excision repair (NER) > transcription-coupled nucleotide excision repair (TC-NER) > DNA repair protein (CSA)
Identifier: 14.6.2.1
Parent bin: DNA damage response > nucleotide excision repair (NER) > transcription-coupled nucleotide excision repair (TC-NER)
